Fatty acid degradation - Methanobrevibacter smithii
KEGG pathway msi00071
Organism: Methanobrevibacter smithii (Prokaryotes > Archaea > Methanobacteriota > Methanobrevibacter)
Genes are placed on KEGG's reference pathway by orthology. The organism may not use every step.
Class: Metabolism > Lipid metabolism

## Reactions
* (S)-3-Hydroxyhexadecanoyl-CoA <=> 3-Oxopalmitoyl-CoA. (S)-3-Hydroxyhexadecanoyl-CoA + NAD+ <=> 3-Oxopalmitoyl-CoA + NADH + H+ (R04737, EC 1.1.1.35). Catalysed by 3-hydroxyacyl-CoA dehydrogenase: Msm_0965.
* (S)-3-Hydroxytetradecanoyl-CoA <=> 3-Oxotetradecanoyl-CoA. (S)-3-Hydroxytetradecanoyl-CoA + NAD+ <=> 3-Oxotetradecanoyl-CoA + NADH (R04739, EC 1.1.1.35). Catalysed by 3-hydroxyacyl-CoA dehydrogenase: Msm_0965.
* (S)-3-Hydroxydodecanoyl-CoA <=> 3-Oxododecanoyl-CoA. (S)-3-Hydroxydodecanoyl-CoA + NAD+ <=> 3-Oxododecanoyl-CoA + NADH + H+ (R04741, EC 1.1.1.35). Catalysed by 3-hydroxyacyl-CoA dehydrogenase: Msm_0965.
* (S)-Hydroxydecanoyl-CoA <=> 3-Oxodecanoyl-CoA. (S)-Hydroxydecanoyl-CoA + NAD+ <=> 3-Oxodecanoyl-CoA + NADH + H+ (R04743, EC 1.1.1.35). Catalysed by 3-hydroxyacyl-CoA dehydrogenase: Msm_0965.
* (S)-3-Hydroxyoctanoyl-CoA <=> 3-Oxooctanoyl-CoA. (S)-3-Hydroxyoctanoyl-CoA + NAD+ <=> 3-Oxooctanoyl-CoA + NADH + H+ (R04745, EC 1.1.1.35). Catalysed by 3-hydroxyacyl-CoA dehydrogenase: Msm_0965.
* (S)-Hydroxyhexanoyl-CoA <=> 3-Oxohexanoyl-CoA. (S)-Hydroxyhexanoyl-CoA + NAD+ <=> 3-Oxohexanoyl-CoA + NADH + H+ (R04748, EC 1.1.1.35). Catalysed by 3-hydroxyacyl-CoA dehydrogenase: Msm_0965.
* 3-Oxohexanoyl-CoA <=> Butanoyl-CoA + Acetyl-CoA. Acetyl-CoA + Butanoyl-CoA <=> CoA + 3-Oxohexanoyl-CoA (R01177, EC 2.3.1.9). Catalysed by acetyl-CoA C-acetyltransferase: Msm_1562.
* (S)-3-Hydroxybutanoyl-CoA <=> Acetoacetyl-CoA. (S)-3-Hydroxybutanoyl-CoA + NAD+ <=> Acetoacetyl-CoA + NADH + H+ (R01975, EC 1.1.1.35). Catalysed by 3-hydroxyacyl-CoA dehydrogenase: Msm_0965.
* Acetoacetyl-CoA <=> Acetyl-CoA. 2 Acetyl-CoA <=> CoA + Acetoacetyl-CoA (R00238, EC 2.3.1.9). Catalysed by acetyl-CoA C-acetyltransferase: Msm_1562.
* Hexadecanoic acid <=> Palmitoyl-CoA. ATP + Hexadecanoic acid + CoA <=> AMP + Palmitoyl-CoA + Diphosphate (R01280, EC 6.2.1.3). Catalysed by long-chain-fatty-acid---CoA ligase: Msm_0374.

## Modules complete in this genome
* beta-Oxidation, acyl-CoA synthesis (M00086)
